Ketogluconate Metabolism (SMP0465321)

Organism: Kingella oralis ATCC 51147
Category: Metabolite Pathway / Metabolic
Propagated by homology from SMP0002017

Summary:
The ketogluconate metabolism starts with the degradation of 2,5-didehydro-D-gluconate either through a NADPH dependent 2,5-diketo-D-gluconate reductase resulting in the release of a NADP and 5-dehydro-D-gluconate or through a NADPH dependent 2,5-diketo-D-gluconate reductase protein complex resulting in the release of a NADP and a 2-keto-L-gulonate. The 2-keto-L-gulonate interacts with a NADPH 2-keto-L-gulonate reductase resulting in a NADP and a L-idonate. The L-idonate interacts with a NADP L-idonate 5-dehydrogenase resulting in the release of hydrogen ion, a NADPH and a 5-dehydro-D-gluconate. The 5-dehydro-D-gluconate interacts with a NADPH driven 5-keto-D-gluconate 5-reductase resulting in the release of a NADP and a D-gluconate. The other way to produce D-gluconate is by having 2,5-Didehydro-D-gluconate interacting with a NADPH and hydrogen ion resulting in the release of a NADP and a 2-keto-D-gluconate which then interact with NADPH a 2-keto-D-gluconate reductase resulting in a NADP and a D-gluconate The D-gluconate is phosphorylated by an ATP driven D-gluconate kinase resulting in a ADP, a hydrogen ion and a D-gluconate 6-phosphate. This compound can either join the Entner-Doudoroff pathway or be metabolized by a NADP dependent 6-phosphogluconate dehydrogenase resulting in a NADPH, a carbon dioxide and a D-ribulose 5-phosphate. The Entner-doudoroff pathway is dehydrated by a phosphogluconate dehydratase resulting in a water molecule and a 2-dehydro-3-deoxy-D-gluconate 6-phosphate. This compound then interacts with a 2-keto-3-deoxygluconate 6-phosphate aldolase resulting in a D-glyceraldehyde 3-phosphate and a pyruvic acid. The d-glyceraldehyde 3-phosphate is incorporated into a glycolysis while the pyruvic acid is decarboxylated into acetyl CoA

Proteins:
Reductase; Ribosomal RNA small subunit methyltransferase B; Gluconokinase; Dihydroxy-acid dehydratase; 2-dehydro-3-deoxy-phosphogluconate aldolase; 6-phosphogluconate dehydrogenase, decarboxylating; 3-oxoacyl-[acyl-carrier-protein] reductase

Genes in the diagram:
GCWU000324_00097, GCWU000324_02170, GCWU000324_03153, GCWU000324_01475, aroK, ilvD, eda, gnd, fabG

Compounds and other labels in the diagram:
2,5-Diketo-D-gluconate; 2-Keto-3-deoxy-6-phosphogluconic acid; 2-Keto-L-gluconate; 5-Keto-D-gluconate; Adenosine diphosphate; Adenosine triphosphate; Carbon dioxide; D-Glyceraldehyde 3-phosphate; D-Ribulose 5-phosphate; gluconate 6-phosphate; Gluconic acid; Hydrogen Ion; L-Idonate; NADP; NADPH; Protein; Pyruvic acid; Water